L-phenylalanine degradation in Micromonospora cremea

Class: Amino-acid degradation. Proteins placed by automatic annotation (unreviewed entries).

Other members. Genes: SAMN04489832_4361 (A0A1N5ZS71)
